A KEGG organism pathway
Organism: Scardovia inopinata (Prokaryotes > Bacteria > Actinomycetota > Scardovia)
The steps and any description are KEGG's general ones. This genome's genes are matched to them by orthology.

## Reaction sequence 1 (genes listed for only part of it)
(1) Decaprenol phosphate + UDP-N-acetyl-D-glucosamine => GlcNAc-pyrophosphoryldecaprenol. UDP-N-acetyl-D-glucosamine + Decaprenol phosphate <=> UMP + GlcNAc-pyrophosphoryldecaprenol (R12075, EC 2.7.8.35). Catalysed by UDP-GlcNAc:undecaprenyl-phosphate/decaprenyl-phosphate GlcNAc-1-phosphate transferase: SCIP_0452.
(2) GlcNAc-pyrophosphoryldecaprenol + dTDP-L-rhamnose => Rhamnosyl-N-acetyl-glucosaminyl-decaprenyl diphosphate. Reaction R12077. No gene is listed for this step.
(3) Rhamnosyl-N-acetyl-glucosaminyl-decaprenyl diphosphate + UDP-alpha-D-galactofuranose => Glycolipid 3. UDP-alpha-D-galactofuranose + Rhamnosyl-N-acetyl-glucosaminyl-decaprenyl diphosphate <=> UDP + Glycolipid 3 (R12078, EC 2.4.1.287). Catalysed by rhamnopyranosyl-N-acetylglucosaminyl-diphospho-decaprenol beta-1,3/1,4-galactofuranosyltransferase: SCIP_0058.
(4) Glycolipid 3 => Glycolipid 4. UDP-alpha-D-galactofuranose + Glycolipid 3 <=> UDP + Glycolipid 4 (R12079, EC 2.4.1.287). Catalysed by rhamnopyranosyl-N-acetylglucosaminyl-diphospho-decaprenol beta-1,3/1,4-galactofuranosyltransferase: SCIP_0058.
(5) Glycolipid 4 => Glycolipid 5. UDP-alpha-D-galactofuranose + Glycolipid 4 <=> UDP + Glycolipid 5 (R12080, EC 2.4.1.288). Catalysed by galactofuranosylgalactofuranosylrhamnosyl-N-acetylglucosaminyl-diphospho-decaprenol beta-1,5/1,6-galactofuranosyltransferase: SCIP_0116.

This pathway is Arabinogalactan biosynthesis - Mycobacterium - Scardovia inopinata.
KEGG pathway sij00572
Class: Metabolism > Glycan biosynthesis and metabolism

Just like lipoarabinomannan (map00571), arabinogalactan (AG) is a major heteropolysaccharide found on the mycobacterium cell wall. AG consists of a linear galactan chain of galactofuranosyl (Galf) residues covalently connected to peptidoglycan (PG), with branches of three similar arabinan chains comprising arabinofuranosyl (Araf) residues. The non-reducing ends of arabinans are often covalently attached to the long fatty acids of mycolic acids. Thus, the covalently linked network of PG and mycolylated AG, termed the mycolyl-arabinogalactan-peptidoglycan (mAGP) complex, forms an exceptionally robust cell wall and provides a permeability barrier to antibiotics.
